MapMan bin: Protein homeostasis > proteolysis > serine-type peptidase activities > chloroplast Clp-type protease complex > adaptor component ClpS
Species: Tarenaya hassleriana
Database: MapMan bin assignment (PLAZA 5.0)
Identifier: 19.4.2.9.6
Parent bin: Protein homeostasis > proteolysis > serine-type peptidase activities > chloroplast Clp-type protease complex

Genes assigned to this bin (1):
- THA.LOC104821956
